AMP biosynthesis via de novo pathway in [Clostridium] cellulosi

Class: Purine metabolism. Proteins placed by automatic annotation (unreviewed entries).

Sub-pathway: AMP from IMP
Step 1 of 2: adenylosuccinate synthase (EC 6.3.4.4). Genes: purA (CCDG5_0892, A0A078KK26)
  IMP + L-aspartate + GTP = N(6)-(1,2-dicarboxyethyl)-AMP + GDP + phosphate + 2 H(+) [RHEA:15753]
Step 2 of 2: adenylosuccinate lyase (EC 4.3.2.2). Genes: ADSL (CCDG5_0037, A0A078KL37)
  (2S)-2-[5-amino-1-(5-phospho-beta-D-ribosyl)imidazole-4-carboxamido]succinate = 5-amino-1-(5-phospho-beta-D-ribosyl)imidazole-4-carboxamide + fumarate [RHEA:23920]
  N(6)-(1,2-dicarboxyethyl)-AMP = fumarate + AMP [RHEA:16853]
